Organism: Psychromicrobium lacuslunae IHBB 11108, genome GCF_000950575.1 (Actinomycetota); 4 of 5 orthologous groups of one pathway present.

- DeoD, Purine-nucleoside phosphorylase (COG0813; EC 2.4.2.1): UM93_RS11565 (WP_045075717.1, 242 aa)
- XapA, Purine nucleoside phosphorylase (COG0005; EC 2.4.2.1): UM93_RS00825 (WP_045073083.1, 270 aa), UM93_RS01675 (WP_045073271.1, 280 aa)
- Apt, Adenine/guanine phosphoribosyltransferases (COG0503; EC 2.4.2.7): UM93_RS02180 (WP_045073394.1, 176 aa)
- HptA, Hypoxanthine-guanine phosphoribosyltransferase (COG0634; EC 2.4.2.8): UM93_RS14185 (WP_045076188.1, 183 aa)
Not found in this genome: Hpt1 (COG2236)

Pathway or system: Purine salvage.
